Organism: Chlorogloeopsis fritschii PCC 6912. Proteins placed by automatic annotation (unreviewed entries).

Other members. Genes: nifB (PCC6912_54240, A0A3S1FA15), nifN (PCC6912_54410, A0A433MZG7), nifE (PCC6912_54400, A0A433MZH3)

Pathway: Fe-Mo cofactor biosynthesis (cofactor biosynthesis) in Chlorogloeopsis fritschii PCC 6912.
